# Vesicle trafficking > exocytic trafficking > exocytosis regulation

Organism: Sequoiadendron giganteum
Source: MapMan bin assignment (PLAZA 5.0)

Vesicle trafficking > exocytic trafficking > exocytosis regulation > Exocyst-associated SCD complex (1):
SEGI_15664

Vesicle trafficking > exocytic trafficking > exocytosis regulation > regulatory protein (SCAMP) (2):
SEGI_34535, SEGI_02204

Vesicle trafficking > exocytic trafficking > exocytosis regulation > regulatory protein (NERD1) (2):
SEGI_18766 SEGI_33135

Identifier: 22.5.2
Parent bin: Vesicle trafficking > exocytic trafficking
Child terms with annotated genes: Vesicle trafficking > exocytic trafficking > exocytosis regulation > Exocyst-associated SCD complex (1); Vesicle trafficking > exocytic trafficking > exocytosis regulation > regulatory protein (SCAMP) (2); Vesicle trafficking > exocytic trafficking > exocytosis regulation > regulatory protein (NERD1) (2)
